# Vancomycin resistance - Herbinix luporum
KEGG pathway hsd01502
Organism: Herbinix luporum (Prokaryotes > Bacteria > Clostridia > Herbinix)
Projected from a reference pathway through KEGG orthologs, so not all of it need apply to this organism.
Class: Human Diseases > Drug resistance: antimicrobial

Interactions and regulation (reference wiring, genes placed by orthology)
* Key: -> activation, -| inhibition, => induced expression, =| repressed expression, --- binding, -+- dissociation, ..> indirect effect, -/- lost interaction, ... state change.
* Vancomycin is linked to vanS/SD1D_0646 [vanSB]/SD1D_0540 [vanSC] (relation type not given)
* vanS/SD1D_0646 [vanSB]/SD1D_0540 [vanSC] -> vanR (phosphorylation)
* vanR => SD1D_0542 [vanXY]; ddl2; SD1D_2332 [vanY]; vanTG

Genes
* SD1D_0646: hypothetical protein [K18345; EC 2.7.13.3]
* SD1D_0540: hypothetical protein [K18350; EC 2.7.13.3]
* vanS (SD1D_1436): Sensor protein VanS [K18350; EC 2.7.13.3]
* vanR (SD1D_0539): Regulatory protein VanR [K18349]
* ddl (SD1D_0246): D-alanine-D-alanine ligase [K01921; EC 6.3.2.4]
* alr2 (SD1D_0736): Alanine racemase 2 [K01775; EC 5.1.1.1]
* SD1D_0245: hypothetical protein [K01929; EC 6.3.2.10]
* mraY (SD1D_0817): Phospho-N-acetylmuramoyl-pentapeptide-transferase [K01000; EC 2.7.8.13]
* murG (SD1D_0057): UDP-N-acetylglucosamine-N-acetylmuramyl-(pentapeptide) pyrophosphoryl-undecaprenol N-acetylglucosamine transferase [K02563; EC 2.4.1.227]
* SD1D_0542: hypothetical protein [K18866; EC 3.4.13.22, 3.4.17.14]
* ddl2 (SD1D_0541): D-alanine-D-alanine ligase [K18856; EC 6.3.2.35]
* SD1D_2332: hypothetical protein [K07260; EC 3.4.17.14]
* vanTG (SD1D_0543): Amino-acid racemase [K18348; EC 5.1.1.18, 5.1.1.1]

Modules complete in this genome
* Vancomycin resistance, D-Ala-D-Ser type (M00652)
